Pathway: Glutathione metabolism - Cryptomeria japonica (Japanese cedar)
KEGG pathway cjf00480
Organism: Cryptomeria japonica (Japanese cedar) (Eukaryotes > Plants > other Seed plants > Cypress family)
Derived from the reference map by orthology, which does not show that the pathway is active here.
Class: Metabolism > Metabolism of other amino acids

[Reactions]
L-Glutamate => gamma-L-Glutamyl-L-cysteine. ATP + L-Glutamate + L-Cysteine <=> ADP + Orthophosphate + gamma-L-Glutamyl-L-cysteine (R00894, EC 6.3.2.2). Catalysed by glutamate---cysteine ligase: 131034270.
5-Oxoproline => L-Glutamate. ATP + 5-Oxoproline + 2 H2O <=> ADP + Orthophosphate + L-Glutamate (R00251, EC 3.5.2.9). Catalysed by 5-oxoprolinase (ATP-hydrolysing): 131069105.
NADPH + Glutathione disulfide => NADP+ + Glutathione. 2 Glutathione + NADP+ <=> Glutathione disulfide + NADPH + H+ (R00115, EC 1.8.1.7). Catalysed by glutathione reductase (NADPH): 131067733.
Glutathione => Glutathione disulfide. Hydrogen peroxide + 2 Glutathione <=> Glutathione disulfide + 2 H2O (R00274, EC 1.11.1.9). Catalysed by glutathione peroxidase: 131027475, 131049695.
Cys-Gly => Glycine + L-Cysteine. Cys-Gly + H2O <=> L-Cysteine + Glycine (R00899, EC 3.4.11.1). Catalysed by leucyl aminopeptidase: 131076518.
Glutathione <=> Glutathione disulfide. Dehydroascorbate + 2 Glutathione <=> Glutathione disulfide + Ascorbate (R01108, EC 1.8.5.1). Catalysed by glutathione dehydrogenase/transferase: 131041873.
RX + Glutathione => R-S-Glutathione. RX + Glutathione <=> Halide + R-S-Glutathione (R03522, EC 2.5.1.18). Catalysed by glutathione dehydrogenase/transferase: 131041873.
R-S-Cysteinylglycine => S-Substituted L-cysteine + Glycine. R-S-Cysteinylglycine + H2O <=> S-Substituted L-cysteine + Glycine (R04951, EC 3.4.11.1). Catalysed by leucyl aminopeptidase: 131076518.
Glutathione => Glutathione disulfide. 2 Glutathione + ROOH <=> Glutathione disulfide + H2O + ROH (R12578, EC 1.11.1.27). Catalysed by peroxiredoxin 6: 131044923.
NADP+ => NADPH. 6-Phospho-D-gluconate + NADP+ <=> D-Ribulose 5-phosphate + CO2 + NADPH + H+ (R01528, EC 1.1.1.44). Catalysed by 6-phosphogluconate dehydrogenase: 131027967.
Ascorbate => Dehydroascorbate. Ascorbate + Hydrogen peroxide <=> Dehydroascorbate + 2 H2O (R00644, EC 1.11.1.11). Catalysed by L-ascorbate peroxidase: 131037557.
L-Ornithine => Putrescine. L-Ornithine <=> Putrescine + CO2 (R00670, EC 4.1.1.17). Catalysed by ornithine decarboxylase: 131041000.
